# Integrated stress response (ISR) signaling pathway - Mesoterricola sediminis
KEGG pathway msea04156
Organism: Mesoterricola sediminis (Prokaryotes > Bacteria > Acidobacteriota > Mesoterricola)
The steps and any description are KEGG's general ones. This genome's genes are matched to them by orthology.
Class: Cellular Processes > Cell growth and death

Genes:
htpG (METESE_34040): chaperone protein HtpG [K04079]
METESE_t00350: tRNA-Ile [K14230]
METESE_t00370: tRNA-Met [K14230]
METESE_t00520: tRNA-fMet [K14230]
METESE_t00530: tRNA-fMet [K14230]
dnaK_1 (METESE_01500): chaperone protein DnaK [K04043]
dnaK_2 (METESE_09240): chaperone protein DnaK [K04043]
groL (METESE_20180): 60 kDa chaperonin [K04077; EC 5.6.1.7]
